Organism: Paenibacillus polymyxa SC2, genome GCF_000164985.3 (Bacilli); 1 of 2 orthologous groups of one pathway present.

- AsnB, Asparagine synthetase B (glutamine-hydrolyzing) (COG0367; EC 6.3.5.4): PPSC2_RS29910 (WP_013368864.1, 744 aa), PPSC2_RS34725 (WP_013369855.1, 641 aa), PPSC2_RS48470 (WP_013372745.1, 614 aa)
  L-aspartate + L-glutamine + ATP + H2O = L-asparagine + L-glutamate + AMP + diphosphate + H(+)
Not found in this genome: AsnA (COG2502)

Pathway or system: Asparagine biosynthesis.
